Organism: Siphonobacter aquaeclarae. Proteins placed by automatic annotation (unreviewed entries).

Other members. Genes: SAMN04488090_3915 (A0A1G9V0B1)

Pathway: L-phenylalanine degradation (amino-acid degradation) in Siphonobacter aquaeclarae.
